Monobactam biosynthesis - Listeria monocytogenes L312 (serotype 4b)
KEGG pathway lmol00261
Organism: Listeria monocytogenes L312 (serotype 4b) (Prokaryotes > Bacteria > Bacilli > Listeria)
The steps and any description are KEGG's general ones. This genome's genes are matched to them by orthology.
Class: Metabolism > Biosynthesis of other secondary metabolites

Monobactams are beta-lactam antibiotics containing a monocyclic beta-lactam nucleus, which is structurally different from penicillin and cephalosporin core structures with another fused ring. This diagram shows biosynthesis of nocardicin A, a naturally occurring monobactam, via the pentapeptide formed by condensation of L-4-hydroxyphenylglycine (L-pHPG), L-arginine and L-serine. Other naturally occurring monobactams are also shown but the biosynthetic pathway is not yet fully characterized. Sulfazecin and other 3-aminomonobactamic acid derivatives are derived from serine or threonine, and tabtoxinine-beta-lactam is a phytotoxin. Aztreonam, a synthetic monobactam originally isolated as SQ 26,180 from Chromobacterium violaceum, is the first clinically used monobactam.

[Reactions]
  L-Aspartate => 4-Phospho-L-aspartate. ATP + L-Aspartate <=> ADP + 4-Phospho-L-aspartate (R00480, EC 2.7.2.4). Catalysed by aspartate kinase: LMOL312_1222, dapG (LMOL312_1434), LMOL312_2335.
  Pyruvate + L-Aspartate 4-semialdehyde => (2S,4S)-4-Hydroxy-2,3,4,5-tetrahydrodipicolinate. L-Aspartate 4-semialdehyde + Pyruvate <=> (2S,4S)-4-Hydroxy-2,3,4,5-tetrahydrodipicolinate + H2O (R10147, EC 4.3.3.7). Catalysed by 4-hydroxy-tetrahydrodipicolinate synthase: dapA (LMOL312_1433).
  (2S,4S)-4-Hydroxy-2,3,4,5-tetrahydrodipicolinate => 2,3,4,5-Tetrahydrodipicolinate. 2,3,4,5-Tetrahydrodipicolinate + NAD+ + H2O <=> (2S,4S)-4-Hydroxy-2,3,4,5-tetrahydrodipicolinate + NADH + H+ (R04198, EC 1.17.1.8). Catalysed by 4-hydroxy-tetrahydrodipicolinate reductase: dapB (LMOL312_1917).
  (2S,4S)-4-Hydroxy-2,3,4,5-tetrahydrodipicolinate => 2,3,4,5-Tetrahydrodipicolinate. 2,3,4,5-Tetrahydrodipicolinate + NADP+ + H2O <=> (2S,4S)-4-Hydroxy-2,3,4,5-tetrahydrodipicolinate + NADPH + H+ (R04199, EC 1.17.1.8). Catalysed by 4-hydroxy-tetrahydrodipicolinate reductase: dapB.

[Other genes on the map]
  asd (LMOL312_1435): aspartate-semialdehyde dehydrogenase [K00133; EC 1.2.1.11]

[Compounds on the reference map, across all species]
S-Adenosyl-L-methionine; Pyruvate; L-Aspartate; Sulfate; L-Arginine; L-Serine; L-Tyrosine; L-Threonine; Adenylyl sulfate; L-Aspartate 4-semialdehyde; Isonocardicin A; 3-(4-Hydroxyphenyl)pyruvate; Nocardicin E; Nocardicin A; 4-Phospho-L-aspartate; (S)-4-Hydroxymandelate; 4-Hydroxyphenylglyoxylate; 2,3,4,5-Tetrahydrodipicolinate; N-Acetyl-L-2-amino-6-oxopimelate; L-4-Hydroxyphenylglycine; SQ 26180; Nocardicin C; Isonocardicin C; Nocardicin G; (2S,4S)-4-Hydroxy-2,3,4,5-tetrahydrodipicolinate; C20911; C20912; C20913; C20914; C20915; C20916; Tabtoxin; Tabtoxinine-beta-lactam; Isotabtoxin; Tabtoxinine-delta-lactam; N1-Acetyl-tabtoxinine-beta-lactam; Sulfazecin; MM 42842; 3alpha-Hydroxy-3-aminoacylmonobactamic acid

[Related pathways]
  Alanine, aspartate and glutamate metabolism; Glycine, serine and threonine metabolism; Lysine biosynthesis; Phenylalanine, tyrosine and tryptophan biosynthesis
